# Amino acid metabolism > degradation > proline

Organism: Galdieria sulphuraria
Source: MapMan bin assignment (Mercator4 X4, Ensembl Plants 39)

Amino acid metabolism > degradation > proline > proline dehydrogenase (2):
- Gasu_18020 (osmotic stress-responsive proline dehydrogenase, putative)
- Gasu_45950 (osmotic stress-responsive proline dehydrogenase, putative)

Identifier: 4.2.3
Parent bin: Amino acid metabolism > degradation
Child terms with annotated genes: Amino acid metabolism > degradation > proline > proline dehydrogenase (2)
